Organism: Paucilactobacillus suebicus DSM 5007 = KCTC 3549. Proteins placed by automatic annotation (unreviewed entries).

Sub-pathway: chorismate from D-erythrose 4-phosphate and phosphoenolpyruvate
Step 2 of 7: 3-dehydroquinate synthase (EC 4.2.3.4). Genes: aroB (FD16_GL001414, A0A0R1W489)
  7-phospho-2-dehydro-3-deoxy-D-arabino-heptonate = 3-dehydroquinate + phosphate [RHEA:21968]
Step 3 of 7: 3-dehydroquinate dehydratase (EC 4.2.1.10). Genes: aroD (FD16_GL001409, A0A0R1VWX1)
  3-dehydroquinate = 3-dehydroshikimate + H2O [RHEA:21096]
Step 4 of 7: shikimate dehydrogenase (NADP(+)) (EC 1.1.1.25). Genes: aroE (FD16_GL001412, A0A0R1VX06)
  shikimate + NADP(+) = 3-dehydroshikimate + NADPH + H(+) [RHEA:17737]
Step 5 of 7: shikimate kinase (EC 2.7.1.71). Genes: aroK (FD16_GL001418, A0A0R1VXC2)
  shikimate + ATP = 3-phosphoshikimate + ADP + H(+) [RHEA:13121]
Step 6 of 7: 3-phosphoshikimate 1-carboxyvinyltransferase (EC 2.5.1.19). Genes: aroA (FD16_GL001416, A0A0R1VXV2)
  3-phosphoshikimate + phosphoenolpyruvate = 5-O-(1-carboxyvinyl)-3-phosphoshikimate + phosphate [RHEA:21256]
Step 7 of 7: chorismate synthase (EC 4.2.3.5). Genes: aroC (FD16_GL001415, A0A0R1W2W5)
  5-O-(1-carboxyvinyl)-3-phosphoshikimate = chorismate + phosphate [RHEA:21020]

Pathway: chorismate biosynthesis (metabolic intermediate biosynthesis) in Paucilactobacillus suebicus DSM 5007 = KCTC 3549.
